2775496.3 (emmamglass/ProbioticsAndWomensHealth): Drug metabolism - cytochrome P450
Organism: Mycobacterium senriense
8 reactions and 21 genes.
The model file names no subsystems; reactions are grouped by the subsystem or pathway that their identifiers have in BiGG, VMH, KEGG or MetaCyc, so a group may be only a fragment of its pathway.
The model names genes by KEGG entries, such as mfj:MFLOJ_47730. These are probably homologs, not this organism's own genes.

1. Demethylcitalopram:Oxygen Oxidoreductase(Deaminating)(Flavin-Containing) (rxn12039_c), EC 1.4.3.4
   Demethylcitalopram + H2O + O2 → Methanamine + Citalopram aldehyde + H2O2  (cytosol)
   Genes: mfj:MFLOJ_47730 or mchi:AN480_20545

2. Citalopram:oxygen oxidoreductase(deaminating)(flavin-containing) (rxn12038_c), EC 1.4.3.4
   Citalopram + H2O + O2 ⇌ (CH3)2NH + H2O2 + Citalopram aldehyde  (cytosol)
   Genes: mfj:MFLOJ_47730 or mchi:AN480_20545

3. Didemethylcitalopram:Oxygen Oxidoreductase(Deaminating)(Flavin-Containing) (rxn11875_c), EC 1.4.3.4
   Didemethylcitalopram + H2O + O2 → NH3 + H2O2 + Citalopram aldehyde  (cytosol)
   Genes: mfj:MFLOJ_47730 or mchi:AN480_20545

4. 2-phenyl-1,3-propanediol monocarbamate:NAD+ oxidoreductase (rxn11834_c), EC 1.1.1.1
   2-Phenyl-1,3-propanediol monocarbamate + NAD ⇌ 3-Carbamoyl-2-phenylpropionaldehyde + NADH + H+  (cytosol)
   Genes: msm:MSMEG_6616 or bmd:BMD_3612 or rpc:RPC_2974 or bxe:Bxe_C1266 or rpb:RPB_1148 or mit:OCO_05980 or mpa:MAP_1613c or mtua:CSH63_14830 or fal:FRAAL5274 or scu:SCE1572_42825 or blo:BL1090 or mdx:BTO20_12475 or rcr:NCTC10994_04193 or toy:FO059_07865 or mit:OCO_26870 or gpo:GPOL_c28920 or myo:OEM_49560

5. 4-hydroxy-5-phenyltetrahydro-1,3-oxazin-2-one:NAD+ oxidoreductase (rxn11838_c), EC 1.1.1.1
   4-Hydroxy-5-phenyltetrahydro-1,3-oxazin-2-one + NAD → 5-Phenyl-1,3-oxazinane-2,4-dione + NADH + H+  (cytosol)
   Genes: msm:MSMEG_6616 or bmd:BMD_3612 or rpc:RPC_2974 or bxe:Bxe_C1266 or rpb:RPB_1148 or mit:OCO_05980 or mpa:MAP_1613c or mtua:CSH63_14830 or fal:FRAAL5274 or scu:SCE1572_42825 or blo:BL1090 or mdx:BTO20_12475 or rcr:NCTC10994_04193 or toy:FO059_07865 or mit:OCO_26870 or gpo:GPOL_c28920 or myo:OEM_49560

6. alcophosphamide:NAD+ oxidoreductase (rxn11809_c), EC 1.1.1.1
   Aldophosphamide + NADH + H+ ⇌ Alcophosphamide + NAD  (cytosol)
   Genes: msm:MSMEG_6616 or bmd:BMD_3612 or rpc:RPC_2974 or bxe:Bxe_C1266 or rpb:RPB_1148 or mit:OCO_05980 or mpa:MAP_1613c or mtua:CSH63_14830 or fal:FRAAL5274 or scu:SCE1572_42825 or blo:BL1090 or mdx:BTO20_12475 or rcr:NCTC10994_04193 or toy:FO059_07865 or mit:OCO_26870 or gpo:GPOL_c28920 or myo:OEM_49560

7. tamoxifen,NADPH:oxygen oxidoreductase (N-oxide-forming) (rxn11794_c), EC 1.14.13.8
   Tamoxifen + NADPH + O2 ⇌ Tamoxifen N-oxide + H2O + NADP  (cytosol)
   Genes: apre:CNX65_10580

8. 4-Glutathionyl Cyclophosphamide Hydrolase (rxn11808_c), EC 2.5.1.18
   GSH + Aldophosphamide ⇌ 4-Glutathionyl cyclophosphamide + H2O  (cytosol)
   Genes: app:CAP2UW1_3233